Isoleucine, leucine, valine biosynthesis in Domibacillus DTU 2020 1001157 1 SI ALB TIR 016

Genome GCF_032341995.1 (Bacilli); 10 of 11 orthologous groups present.

- IlvA, Threonine deaminase (COG1171; EC 4.3.1.19): RRU94_RS09630 (WP_315693991.1, 415 aa)
- IlvB, Acetolactate synthase large subunit (COG0028; EC 2.2.1.6): RRU94_RS05550 (WP_315690807.1, 586 aa), RRU94_RS21650 (WP_315692939.1, 579 aa)
- IlvH, Acetolactate synthase small subunit (COG0440; EC 2.2.1.6): RRU94_RS06160 (WP_315690914.1, 465 aa), RRU94_RS21645 (WP_242232426.1, 173 aa)
- IlvC, Ketol-acid reductoisomerase (COG0059; EC 1.1.1.86): RRU94_RS21640 (WP_251270588.1, 338 aa)
- IlvD, Dihydroxyacid dehydratase (COG0129; EC 4.2.1.9): RRU94_RS04295 (WP_315690537.1, 734 aa), RRU94_RS21655 (WP_315692940.1, 555 aa)
- LeuA, Isopropylmalate synthase (COG0119; EC 2.3.3.13): RRU94_RS00820 (WP_315691394.1, 319 aa), RRU94_RS00870 (WP_315691404.1, 294 aa), RRU94_RS01625 (WP_315691518.1, 317 aa), RRU94_RS02695 (WP_315691702.1, 319 aa), RRU94_RS05530 (WP_315690804.1, 316 aa), RRU94_RS12030 (WP_315694517.1, 562 aa), RRU94_RS16755 (WP_315692014.1, 300 aa)
- LeuC, 3-isopropylmalate dehydratase large subunit (COG0065; EC 4.2.1.33): RRU94_RS01800 (WP_315691545.1, 466 aa), RRU94_RS21630 (WP_315692937.1, 470 aa)
- LeuD, 3-isopropylmalate dehydratase small subunit (COG0066; EC 4.2.1.33): RRU94_RS01805 (WP_315691546.1, 195 aa), RRU94_RS21625 (WP_315692936.1, 199 aa)
- IlvE, Branched-chain amino acid aminotransferase (COG0115; EC 2.6.1.42): RRU94_RS09500 (WP_315693954.1, 276 aa), RRU94_RS17350 (WP_315692115.1, 359 aa), RRU94_RS22490 (WP_315693082.1, 278 aa)
- AspB, Alanine aminotransferase (COG0436; EC 2.6.1.2): RRU94_RS12680 (WP_315694659.1, 393 aa), RRU94_RS12750 (WP_315694671.1, 394 aa), RRU94_RS15270 (WP_315695422.1, 397 aa), RRU94_RS16120 (WP_315696000.1, 388 aa), RRU94_RS16515 (WP_315695871.1, 387 aa), RRU94_RS20430 (WP_315692706.1, 383 aa)
Not found in this genome: TyrB (COG1448)
